Organism: Polynucleobacter kasalickyi. Proteins placed by automatic annotation (unreviewed entries).

Member: gamma-glutamyltransferase (EC 2.3.2.2); glutathione gamma-glutamate hydrolase (EC 3.4.19.13). Genes: SAMN06296008_104192 (A0A1W1Z8H2)
  an N-terminal (5-L-glutamyl)-[peptide] + an alpha-amino acid = 5-L-glutamyl amino acid + an N-terminal L-alpha-aminoacyl-[peptide] [RHEA:23904]
  an S-substituted glutathione + H2O = an S-substituted L-cysteinylglycine + L-glutamate [RHEA:59468]
  glutathione + H2O = L-cysteinylglycine + L-glutamate [RHEA:28807]

Pathway: glutathione metabolism (sulfur metabolism) in Polynucleobacter kasalickyi.
